Organism: Natrinema J7-2, genome GCF_000281695.1 (Euryarchaeota); 4 of 9 orthologous groups of one pathway present.

- SecY, Preprotein translocase subunit SecY (COG0201): NJ7G_RS08570 (WP_014864129.1, 490 aa), NJ7G_RS15465 (WP_008457788.1, 487 aa)
- Srp, Signal recognition particle GTPase Srp/Ffh (COG0541): NJ7G_RS01200 (WP_008456442.1, 464 aa)
- FtsY, Signal recognition particle GTPase FtsY (COG0552): NJ7G_RS01275 (WP_014862761.1, 537 aa)
- Oxa1, Archaeal membrane insertase Oxa1/YidC (COG1422): NJ7G_RS08500 (WP_014864114.1, 316 aa), NJ7G_RS15475 (WP_008457786.1, 298 aa)
Not found in this genome: SecA (COG0653), SecB (COG1952), SecE (COG0690), SecG (COG1314), YidC (COG0706)

Pathway or system: Sec pathway.
